A KEGG organism pathway
Organism: Pseudoxanthomonas suwonensis 11-1 (Prokaryotes > Bacteria > other Gammaproteobacteria > Pseudoxanthomonas)
Genes are placed on KEGG's reference pathway by orthology. The organism may not use every step.

Reaction sequence 1 (genes listed for only part of it)
1. Acetyl-CoA => Pyruvate. Reaction R01196 or R10866. No gene is listed for this step.
2. Pyruvate => Phosphoenolpyruvate. ATP + Pyruvate + H2O <=> AMP + Phosphoenolpyruvate + Orthophosphate (R00199, EC 2.7.9.2). Catalysed by pyruvate, water dikinase: Psesu_1439.
3. Phosphoenolpyruvate => Oxaloacetate. Orthophosphate + Oxaloacetate <=> H2O + Phosphoenolpyruvate + CO2 (R00345, EC 4.1.1.31). Catalysed by phosphoenolpyruvate carboxylase: Psesu_0497.
4. Oxaloacetate => (S)-Malate. (S)-Malate + NAD+ <=> Oxaloacetate + NADH + H+ (R00342, EC 1.1.1.37). Catalysed by malate dehydrogenase: Psesu_2303.
5. (S)-Malate <=> Fumarate. (S)-Malate <=> Fumarate + H2O (R01082, EC 4.2.1.2). Catalysed by fumarate hydratase, class I: Psesu_1757; fumarate hydratase, class II: Psesu_1779.
6. Fumarate <=> Succinate. Quinone + Succinate <=> Hydroquinone + Fumarate (R02164, EC 1.3.5.1). Catalysed by succinate dehydrogenase flavoprotein subunit: Psesu_1298; succinate dehydrogenase iron-sulfur subunit: Psesu_1299; succinate dehydrogenase cytochrome b subunit: Psesu_1296; succinate dehydrogenase membrane anchor subunit: Psesu_1297.
7. Succinate => Succinyl-CoA. ATP + Succinate + CoA <=> ADP + Orthophosphate + Succinyl-CoA (R00405, EC 6.2.1.5). Catalysed by succinyl-CoA synthetase alpha subunit: Psesu_0556; succinyl-CoA synthetase beta subunit: Psesu_0555.
8. Succinyl-CoA => 2-Oxoglutarate. Reaction R01197. No gene is listed for this step.
9. 2-Oxoglutarate => Isocitrate. Isocitrate + NADP+ <=> 2-Oxoglutarate + CO2 + NADPH + H+ (R00267, EC 1.1.1.42). Catalysed by isocitrate dehydrogenase: Psesu_3064.
10. Isocitrate => cis-Aconitate. Isocitrate <=> cis-Aconitate + H2O (R01900, EC 4.2.1.3). Catalysed by aconitate hydratase 2 / 2-methylisocitrate dehydratase: Psesu_1694; aconitate hydratase A / 2-methylisocitrate dehydratase: Psesu_1697.
11. cis-Aconitate => Citrate. Citrate <=> cis-Aconitate + H2O (R01325, EC 4.2.1.3). Catalysed by aconitate hydratase 2 / 2-methylisocitrate dehydratase: Psesu_1694; aconitate hydratase A / 2-methylisocitrate dehydratase: Psesu_1697.
12. Citrate => (3S)-Citryl-CoA. Reaction R01322. No gene is listed for this step.
13. (3S)-Citryl-CoA => Oxaloacetate + Acetyl-CoA. Reaction R00354. No gene is listed for this step.

Further reactions
- Acetyl-CoA => Malonyl-CoA. ATP + Acetyl-CoA + HCO3- <=> ADP + Orthophosphate + Malonyl-CoA (R00742, EC 6.4.1.2). Catalysed by acetyl-CoA carboxylase, biotin carboxylase subunit: Psesu_0406; acetyl-CoA carboxylase carboxyl transferase subunit alpha: Psesu_2217; acetyl-CoA carboxylase carboxyl transferase subunit beta: Psesu_1850; acetyl-CoA carboxylase biotin carboxyl carrier protein: Psesu_0408.
- Acetoacetyl-CoA => Acetyl-CoA. 2 Acetyl-CoA <=> CoA + Acetoacetyl-CoA (R00238, EC 2.3.1.9). Catalysed by acetyl-CoA C-acetyltransferase: Psesu_0097, Psesu_1637.
- 10-Formyltetrahydrofolate => 5,10-Methenyltetrahydrofolate. 5,10-Methenyltetrahydrofolate + H2O <=> 10-Formyltetrahydrofolate + H+ (R01655, EC 3.5.4.9). Catalysed by methylenetetrahydrofolate dehydrogenase (NADP+) / methenyltetrahydrofolate cyclohydrolase: Psesu_1406.
- 5,10-Methenyltetrahydrofolate => 5,10-Methylenetetrahydrofolate. 5,10-Methylenetetrahydrofolate + NADP+ <=> 5,10-Methenyltetrahydrofolate + NADPH (R01220, EC 1.5.1.5). Catalysed by methylenetetrahydrofolate dehydrogenase (NADP+) / methenyltetrahydrofolate cyclohydrolase: Psesu_1406.
- 5,10-Methylenetetrahydrofolate => 5-Methyltetrahydrofolate. 5-Methyltetrahydrofolate + NAD+ <=> 5,10-Methylenetetrahydrofolate + NADH + H+ (R07168, EC 1.5.1.54). Catalysed by methylenetetrahydrofolate reductase (NADH): Psesu_0492.
- Acetate => Acetyl-CoA. ATP + Acetate + CoA <=> AMP + Diphosphate + Acetyl-CoA (R00235, EC 6.2.1.1). Catalysed by acetyl-CoA synthetase: Psesu_0239.

The pathway described above: Carbon fixation pathways in prokaryotes - Pseudoxanthomonas suwonensis 11-1
KEGG pathway psu00720
Class: Metabolism > Energy metabolism
